Vitamin B6 metabolism - Xanthomonas tesorieronis
KEGG pathway xts00750
Organism: Xanthomonas tesorieronis (Prokaryotes > Bacteria > other Gammaproteobacteria > Xanthomonas)
Projected from a reference pathway through KEGG orthologs, so not all of it need apply to this organism.
Only part of this genome's gene assignments is listed here.
Class: Metabolism > Metabolism of cofactors and vitamins

Pyridoxal phosphate biosynthesis, erythrose-4P => pyridoxal-P (module M00124, partly present):
1. D-Erythrose 4-phosphate <=> 4-Phospho-D-erythronate. Reaction R01825.
2. 4-Phospho-D-erythronate <=> 2-Oxo-3-hydroxy-4-phosphobutanoate. Reaction R04210.
3. 2-Oxo-3-hydroxy-4-phosphobutanoate <=> O-Phospho-4-hydroxy-L-threonine. O-Phospho-4-hydroxy-L-threonine + 2-Oxoglutarate <=> 2-Oxo-3-hydroxy-4-phosphobutanoate + L-Glutamate (R05085, EC 2.6.1.52). Catalysed by phosphoserine aminotransferase: serC (AB3X08_10385).
4. O-Phospho-4-hydroxy-L-threonine => 2-Amino-3-oxo-4-phosphonooxybutyrate. O-Phospho-4-hydroxy-L-threonine + NAD+ <=> 2-Amino-3-oxo-4-phosphonooxybutyrate + NADH + H+ (R05681, EC 1.1.1.262). Catalysed by 4-hydroxythreonine-4-phosphate dehydrogenase: pdxA (AB3X08_17655).
5. 2-Amino-3-oxo-4-phosphonooxybutyrate => 3-Amino-2-oxopropyl phosphate. 2-Amino-3-oxo-4-phosphonooxybutyrate <=> 3-Amino-2-oxopropyl phosphate + CO2 (R07406, EC 1.1.1.262). Catalysed by 4-hydroxythreonine-4-phosphate dehydrogenase: pdxA.
6. 3-Amino-2-oxopropyl phosphate => Pyridoxine phosphate. Reaction R05838.
7. Pyridoxine phosphate => Pyridoxal phosphate. Pyridoxine phosphate + Oxygen <=> Hydrogen peroxide + Pyridoxal phosphate (R00278, EC 1.4.3.5). Catalysed by pyridoxamine 5'-phosphate oxidase: pdxH (AB3X08_06890).

Further reactions:
O-Phospho-4-hydroxy-L-threonine => 4-Hydroxy-L-threonine. O-Phospho-4-hydroxy-L-threonine + H2O <=> 4-Hydroxy-L-threonine + Orthophosphate (R05086, EC 4.2.3.1). Catalysed by threonine synthase: thrC (AB3X08_12145).
Pyridoxal => Pyridoxal phosphate. ATP + Pyridoxal <=> ADP + Pyridoxal phosphate (R00174, EC 2.7.1.35). Catalysed by pyridoxine kinase: pdxY (AB3X08_09890).
Pyridoxine <=> Pyridoxal. Pyridoxine + Oxygen <=> Pyridoxal + Hydrogen peroxide (R01711, EC 1.4.3.5). Catalysed by pyridoxamine 5'-phosphate oxidase: pdxH.
Pyridoxine => Pyridoxine phosphate. ATP + Pyridoxine <=> ADP + Pyridoxine phosphate (R01909, EC 2.7.1.35). Catalysed by pyridoxine kinase: pdxY.
Pyridoxamine phosphate => Pyridoxal phosphate. Pyridoxamine phosphate + H2O + Oxygen <=> Pyridoxal phosphate + Ammonia + Hydrogen peroxide (R00277, EC 1.4.3.5). Catalysed by pyridoxamine 5'-phosphate oxidase: pdxH.
Pyridoxamine <=> Pyridoxal. Pyridoxamine + H2O + Oxygen <=> Pyridoxal + Ammonia + Hydrogen peroxide (R01710, EC 1.4.3.5). Catalysed by pyridoxamine 5'-phosphate oxidase: pdxH.
Pyridoxamine => Pyridoxamine phosphate. ATP + Pyridoxamine <=> ADP + Pyridoxamine phosphate (R02493, EC 2.7.1.35). Catalysed by pyridoxine kinase: pdxY.
